# Tryptophan metabolism - Ferroglobus placidus
KEGG pathway fpl00380
Organism: Ferroglobus placidus (Prokaryotes > Archaea > Methanobacteriota > Ferroglobus)
Genes are placed on KEGG's reference pathway by orthology. The organism may not use every step.
Class: Metabolism > Amino acid metabolism

Reactions
- 3-Hydroxyanthranilate => Cinnavalininate. 2 3-Hydroxyanthranilate + 4 Oxygen <=> Cinnavalininate + 2 Superoxide + 2 Hydrogen peroxide + 2 H+ (R02670, EC 1.11.1.21). Catalysed by catalase-peroxidase: Ferp_2153.
- (Indol-3-yl)acetamide => Indole-3-acetate. (Indol-3-yl)acetamide + H2O <=> Indole-3-acetate + Ammonia (R03096, EC 3.5.1.4). Catalysed by amidase: Ferp_0397.
- Acetoacetyl-CoA => Acetyl-CoA. 2 Acetyl-CoA <=> CoA + Acetoacetyl-CoA (R00238, EC 2.3.1.9). Catalysed by acetyl-CoA C-acetyltransferase: Ferp_0978, Ferp_1004, Ferp_1036, Ferp_1189, Ferp_1944, Ferp_2323, Ferp_2450, Ferp_2554, Ferp_2555.
